Organism: Oryza alta
Source: MapMan bin assignment (PLAZA 5.0)

Genes assigned to this bin (4):
GWHGAZTO083868, GWHGAZTO034959, GWHGAZTO006241, GWHGAZTO058578

MapMan bin: RNA processing > RNA surveillance > exosome complex > associated co-factor activities > Nuclear Exosome Targeting (NEXT) activation complex > component RBM7
Identifier: 16.4.1.2.3.2
Parent bin: RNA processing > RNA surveillance > exosome complex > associated co-factor activities > Nuclear Exosome Targeting (NEXT) activation complex
